# L484_016445 targets

Organism: Morus notabilis
Source: PlantRegMap
Method: promoter motif matches that lie in conserved elements or pass the FunTFBS conservation filter

Targets with a functional binding site (FunTFBS) (17):
L484_005213, L484_005975, hypothetical, L484_021148, L484_028057, L484_018633, L484_000992, L484_020900, L484_003463, L484_023937, L484_006955, L484_006532, L484_023268, L484_025130, L484_017254, L484_014354, L484_012519

Targets with a motif in a conserved element (114):
L484_019555, L484_028079, L484_008227, L484_022419, L484_013042, L484_020023, L484_020845, L484_013957, L484_003244, L484_017888, L484_013688, L484_019213, L484_012111, L484_026523, L484_023204, L484_006427, L484_001244, L484_014166, L484_016272, L484_021727, L484_008313, L484_023480, L484_014474, L484_003004, L484_019336,
L484_025412, L484_027494, L484_023490, L484_018968, L484_005555, L484_022003, L484_022410, L484_025571, L484_013488, L484_023717, L484_005154, L484_014664, L484_003377, L484_016336, L484_007285, L484_023187, L484_001923, L484_010109, L484_022015, L484_007218, L484_020038, L484_009010, L484_014946, L484_013730, L484_020305,
L484_022793, L484_024821, L484_004087, L484_001420, L484_007922, L484_028053, L484_015334, L484_013503, L484_000889, L484_021870, L484_013642, L484_009228, L484_018660, L484_000770, L484_012471, L484_013127, L484_004824, L484_021526, L484_003946, L484_028096, L484_001088, L484_026397, L484_027346, L484_024844, L484_006909,
L484_020852, L484_012657, L484_000646, L484_019153, L484_016448, L484_017764, L484_023686, L484_023205, L484_005557, L484_014218, L484_016918, L484_014400, L484_001222, L484_026284, L484_006146, L484_021391, L484_008611, L484_001962, L484_013499, L484_019154, L484_003230, L484_016957, L484_020719, L484_026134, L484_014071,
L484_013924, L484_011443, L484_007460, L484_015019, L484_020863, L484_008522, L484_010408, L484_018578, L484_010976, L484_011161, L484_008813, L484_018379, L484_008990, L484_007037
